PLXNC1: predicted functional interactions
Reactome functional interaction network. Organism: Homo sapiens.

- PLXNC1 has a predicted functional interaction (classifier score) with SEMA3B (0.90), SEMA6C (0.91).